CTP biosynthesis via de novo pathway in Roseivirga pacifica

Class: Pyrimidine metabolism. Proteins placed by automatic annotation (unreviewed entries).

Sub-pathway: UDP from UMP (UMPK route)
Step 1 of 1: UMP kinase (EC 2.7.4.22). Genes: pyrH (SAMN05216290_1552, A0A1I0NYB7)
  UMP + ATP = UDP + ADP [RHEA:24400]

Sub-pathway: CTP from UDP
Step 2 of 2: CTP synthase (glutamine hydrolyzing) (EC 6.3.4.2). Genes: pyrG (SAMN05216290_4018, A0A1I0RRN8)
  UTP + L-glutamine + ATP + H2O = CTP + L-glutamate + ADP + phosphate + 2 H(+) [RHEA:26426]
  L-glutamine + H2O = L-glutamate + NH4(+) [RHEA:15889]
  UTP + NH4(+) + ATP = CTP + ADP + phosphate + 2 H(+) [RHEA:16597]
